EMBL GEMs Parapedobacter composti DSM 22900: Nitrogen metabolism
Organism: Parapedobacter composti DSM 22900
9 reactions and 5 genes.
The model file names no subsystems; reactions are grouped by the subsystem or pathway that their identifiers have in BiGG, VMH, KEGG or MetaCyc, so a group may be only a fragment of its pathway.

reaction | equation | compartment | EC | gene rule | PMID
Agmatine deaminase | Agmatine + H2O => H+ + Ammonium + N-Carbamoylputrescine | cytosol | 3.5.3.12 | WP_090972810.1 | -
N-carbamoylputrescine amidohydrolase | 2 H+ + 2 H2O + N-Carbamoylputrescine => Bicarbonate + Ammonium + Putrescine | cytosol | - | WP_090973031.1 | -
Allantoinase | Allantoin + H2O => Allantoate + H+ | cytosol | 3.5.2.5 | WP_090970492.1 | -
GLYCL 2 | CO2 + 5,10-Methylenetetrahydrofolate + Nicotinamide adenine dinucleotide - reduced + Ammonium => Glycine + Nicotinamide adenine dinucleotide + 5,6,7,8-Tetrahydrofolate | cytosol | 2.1.2.10 | WP_090973616.1 | -
Carboxylic acid dissociation | CO2 + H2O <=> Carbonic acid | cytosol | - | WP_090971104.1 | -
Nitrogenase | 16 ATP + 16 H2O + 4 Ferredoxin (reduced form 4:2) + Nitrogen => 16 ADP + 6 H+ + H2 + 2 Ammonium + 16 Phosphate + 4 Ferredoxin (oxidized form 4:2) | cytosol | - | - | -
Nitrate reductase (Ubiquinol-8) | Ubiquinol-8 [cytosol] + Nitrate [periplasm] => Ubiquinone-8 [cytosol] + H2O [periplasm] + Nitrite [periplasm] | several | - | - | -
Nitrite Reductase (Ubiquinole-8, periplasm) | 3 Ubiquinol-8 [cytosol] + 2 H+ [periplasm] + Nitrite [periplasm] => 3 Ubiquinone-8 [cytosol] + 2 H2O [periplasm] + Ammonium [periplasm] | several | - | - | -
Ureidoglycolate hydrolase | 2 H+ + H2O + (-)-Ureidoglycolate => CO2 + Glyoxylate + 2 Ammonium | cytosol | 3.5.3.19 | - | -